heme b biosynthesis I (aerobic)

Organism: Brassica rapa FPsc
Source: Brapa_fpscCyc enzyme list, placed on PMN pathways by enzyme name (computationally predicted pathway/genome database)

Identifier: HEME-BIOSYNTHESIS-II
Pathway class: Heme b Biosynthesis
Part of: superpathay of heme b biosynthesis from glutamate
Linked pathways: heme b -> protoheme + (2E,6E)-farnesyl diphosphate + H2O => ferroheme o + diphosphate; uroporphyrinogen-III -> tetrapyrrole biosynthesis I (from glutamate)
Evidence in the reference record: experimental

Summary (from the reference record of this pathway):
General background: Heme (protoheme, heme b) is an iron-containing prosthetic group found in many essential proteins including cytochromes and heme-containing globins. It is a porphyrin member of the cyclic tetrapyrroles. It is biosynthesized as protoheme, but different derivatives of protoheme can be formed that differ in modifications to the porphyrin ring, including how it is bound to the protein, such as for instance in heme o or heme d. The protoheme biosynthetic pathway shown here for plants is generally found in archae and some bacteria (including ECOLI) [PMID 13680202] [PMID 12177321] [PMID 16093570]. In all these organisms the tetrapyrrole biosynthesis pathway starts with glutamate (see tetrapyrrole biosynthesis I (from glutamate)). Plants biosynthesize heme and compounds derived from heme via glutamate for various biological functions such as photosynthetic and respiratory cytochromes (energy transduction), oxidases (catalase, peroxidase) employed for scavenging reactive oxygen species (ROS), hemoglobin including leghemoglobin (oxygen homeostasis) and cytochrome P450 for the production of specialized (secondary) metabolites [PMID 17416636]. There is a similar pathway for the biosynthesis of heme in E.coli and several other species of bacteria. However, it includes an enzyme, anaerobic coproporphyrinogen III oxidase (EC 1.3.99.22), that can catalyze the transition from coproporphyrinogen III to protoporphyrinogen IX without the need for molecular oxygen. This enzyme is found in many bacteria, but does not appear to be present in archaea or eukarya (the only reference for the enzyme in a eukaryote is in the organism Tetrahymena thermophila, but this finding is based on sequence analysis alone, and has not been verified biochemically) [PMID 12114526]. About the pathway: There are several branchpoints along the way from glutamate to heme that give rise to various other essential, structural related compounds of heme. One branch point at uroporphyrinogen-III leads to biosynthesis of siroheme (see siroheme biosynthesis), a heme-like prosthetic group that is found in only two but indispensable plant enzymes, sulfite and nitrite reductases [PMID 9006913]. A second branch point at protoporphyrin IX leads to biosynthesis of chlorophyll in plants (see 3,8-divinyl-chlorophyllide a biosynthesis I (aerobic, light-dependent)) and bacteriochlorophyll in photosynthetic bacteria. Two enzymes at that branchpoint, i.e. ferrochelatase [PMID 17416636] and Mg-chelatase decide whether protoporphyrin IX is channeled towards Mg-containing chlorophyllides or Fe-containing hemes. The two ferrochelatases (FC1 and FC2) found in Arabidopsis thaliana have been identified and characterized. The difference in expression pattern and localization between the two ferrochelatases has been interpreted as a division of the corresponding function. FC1 has been shown to be co-expressed with the entry enzyme of the tetrapyrrole biosynthesis I (from glutamate), i.e. glutamyl-tRNA reductase (HEMA2) and is involved under normal conditions in heme biosynthesis in non-photosynthetic tissues. However, under oxidative stress, FC1 together with HEMA2 is induced in photosynthetic tissues and contributes to heme supply for defensive hemoproteins such as cytochrome P450's. The other cooperative pair, i.e. FC2 and HEMA1 is involved under normal conditions in heme biosynthesis in photosynthetic tissues [PMID 17416636]. Two more enzymes involved in the heme biosynthesis have been characterized in Arabidopsis thaliana so far. Coproporphyrinogen III oxidase, which forms protoporphyrinogen IX by oxidative decarboxylation and protoporphyrinogen oxidase generating protoporphyrin IX the aforementioned branchpoint compound of the pathway [PMID 8982084].

Reactions in order:
1. uroporphyrinogen-III + 4 H+ => coproporphyrinogen III + 4 CO2 (EC 4.1.1.37; UROGENDECARBOX-RXN)
   enzyme: uroporphyrinogen decarboxylase, encoded by Brara.E02642, Brara.E00173, Brara.D02466
2. coproporphyrinogen III + dioxygen + 2 H+ => protoporphyrinogen IX + 2 CO2 + 2 H2O (EC 1.3.3.3; RXN0-1461)
   enzyme: coproporphyrinogen III oxidase, encoded by Brara.J00187, Brara.I05534
3. protoporphyrinogen IX + 3 dioxygen => protoporphyrin IX + 3 hydrogen peroxide (EC 1.3.3.4; PROTOPORGENOXI-RXN)
   enzyme: protoporphyrinogen oxidase, encoded by Brara.J00097, Brara.J02031
4. protoporphyrin IX + Fe2+ => protoheme + 2 H+ (EC 4.98.1.1; PROTOHEMEFERROCHELAT-RXN; location: periplasm (sensu Gram-negative Bacteria), cytosol)
   enzyme: ferrochelatase, encoded by Brara.I04387, Brara.F02772

Genes (9): Brara.E02642, Brara.E00173, Brara.D02466, Brara.J00187, Brara.I05534, Brara.J00097, Brara.J02031, Brara.I04387, Brara.F02772
